Organism: Callithrix jacchus

Ligands in cell-cell communication lists:
1. [this receptor]: listed by ConnectomeDB2025; inferred from the human pair; PMID 37542466

Receptor: MPZ